One subsystem of EMBL GEMs Kyrpidia tusciae DSM 2912, a genome-scale metabolic model of Kyrpidia tusciae DSM 2912: 13 reactions and 15 genes.
The model file names no subsystems; reactions are grouped by the subsystem or pathway that their identifiers have in BiGG, VMH, KEGG or MetaCyc, so a group may be only a fragment of its pathway.

1. Aspartate kinase, EC 2.7.2.4
   L-Aspartate + ATP <=> 4-Phospho-L-aspartate + ADP  (cytosol)
   Genes: WP_013074687.1 or WP_013075566.1

2. Aspartate-semialdehyde dehydrogenase, EC 1.2.1.11
   L-Aspartate 4-semialdehyde + Nicotinamide adenine dinucleotide phosphate + Phosphate <=> 4-Phospho-L-aspartate + H+ + Nicotinamide adenine dinucleotide phosphate - reduced  (cytosol)
   Genes: WP_013075565.1

3. Homoserine dehydrogenase (NADPH), EC 1.1.1.3
   L-Homoserine + Nicotinamide adenine dinucleotide phosphate <=> L-Aspartate 4-semialdehyde + H+ + Nicotinamide adenine dinucleotide phosphate - reduced  (cytosol)
   Genes: WP_013074971.1

4. Dihydrodipicolinate synthase
   L-Aspartate 4-semialdehyde + Pyruvate => 2,3-Dihydrodipicolinate + H+ + 2 H2O  (cytosol)
   Genes: WP_013075572.1 or WP_041303937.1

5. Dihydrodipicolinate reductase (NADPH), EC 1.3.1.26
   2,3-Dihydrodipicolinate + H+ + Nicotinamide adenine dinucleotide phosphate - reduced => Nicotinamide adenine dinucleotide phosphate + 2,3,4,5-Tetrahydrodipicolinate  (cytosol)
   Genes: WP_013075686.1

6. Tetrahydrodipicolinate succinylase, EC 2.3.1.117
   H2O + Succinyl-CoA + 2,3,4,5-Tetrahydrodipicolinate => Coenzyme A + N-Succinyl-2-L-amino-6-oxoheptanedioate  (cytosol)

7. Succinyldiaminopimelate transaminase, EC 2.6.1.17
   2-Oxoglutarate + N-Succinyl-LL-2,6-diaminoheptanedioate <=> L-Glutamate + N-Succinyl-2-L-amino-6-oxoheptanedioate  (cytosol)

8. Homoserine kinase, EC 2.7.1.39
   ATP + L-Homoserine => ADP + H+ + O-Phospho-L-homoserine  (cytosol)
   Genes: WP_013074759.1

9. Threonine synthase, EC 4.2.3.1
   H2O + O-Phospho-L-homoserine => Phosphate + L-Threonine  (cytosol)
   Genes: WP_013074758.1

10. Succinyl-diaminopimelate desuccinylase, EC 3.5.1.18
   H2O + N-Succinyl-LL-2,6-diaminoheptanedioate => LL-2,6-Diaminoheptanedioate + Succinate  (cytosol)
   Genes: WP_013076954.1

11. Diaminopimelate epimerase, EC 5.1.1.7
   LL-2,6-Diaminoheptanedioate <=> Meso-2,6-Diaminoheptanedioate  (cytosol)
   Genes: WP_013075416.1

12. Diaminopimelate decarboxylase, EC 4.1.1.20
   Meso-2,6-Diaminoheptanedioate + H+ => CO2 + L-Lysine  (cytosol)
   Genes: WP_013075814.1 or WP_041303567.1

13. Lysine decarboxylase, EC 4.1.1.18
   H+ + L-Lysine => 1,5-Diaminopentane + CO2  (cytosol)
   Genes: WP_013074114.1 or WP_083780261.1

Subsystem: Threonine and Lysine Metabolism